# Pbr019487.1 targets

Organism: Pyrus bretschneideri
Source: PlantRegMap
Method: promoter scan with the factor's binding motif, no further support

Genes with the motif in their promoter (182):
Pbr012525.1, Pbr034054.1, Pbr041924.1, Pbr038807.1, Pbr035191.1, Pbr008855.1, Pbr003342.1, Pbr005986.1, Pbr037920.1, Pbr033294.1, Pbr002411.1, Pbr039091.1, Pbr029504.1, Pbr017132.1, Pbr006978.1, Pbr008258.1, Pbr007334.1, Pbr014745.1, Pbr037395.1, Pbr014499.1, Pbr020607.1, Pbr020298.1, Pbr022919.1, Pbr042257.1, Pbr018936.1,
Pbr008919.1, Pbr025260.1, Pbr014417.1, Pbr019639.1, Pbr006007.1, Pbr015548.1, Pbr022806.1, Pbr018108.1, Pbr016178.1, Pbr036235.1, Pbr030028.1, Pbr024192.1, Pbr011642.1, Pbr002033.1, Pbr025956.1, Pbr012513.2, Pbr036918.1, Pbr008514.1, Pbr021054.1, Pbr003416.1, Pbr014500.1, Pbr009913.1, Pbr002186.1, Pbr034066.1, Pbr003752.1,
Pbr012655.2, Pbr031769.1, Pbr014190.1, Pbr041948.1, Pbr016090.1, Pbr014146.1, Pbr015718.1, Pbr012819.1, Pbr024952.1, Pbr034567.1, Pbr026780.1, Pbr040931.1, Pbr032742.1, Pbr017240.1, Pbr041744.1, Pbr029129.1, Pbr031116.1, Pbr035768.1, Pbr032568.1, Pbr003673.1, Pbr041015.1, Pbr028484.1, Pbr035303.1, Pbr022019.1, Pbr027730.1,
Pbr040625.1, Pbr042397.1, Pbr034334.2, Pbr026471.1, Pbr005448.1, Pbr009963.1, Pbr016046.1, Pbr014603.1, Pbr039201.1, Pbr007512.1, Pbr022708.1, Pbr021617.1, Pbr033757.1, Pbr013537.1, Pbr025468.1, Pbr012526.1, Pbr009672.1, Pbr000280.1, Pbr019955.1, Pbr013147.1, Pbr040804.1, Pbr001408.1, Pbr033511.1, Pbr006274.1, Pbr008216.1,
Pbr031622.1, Pbr029367.1, Pbr029668.1, Pbr042211.1, Pbr004784.1, Pbr037238.1, Pbr042678.1, Pbr016312.1, Pbr009806.1, Pbr020641.1, Pbr011093.1, Pbr011426.1, Pbr032080.1, Pbr034574.1, Pbr018605.1, Pbr027461.1, Pbr018604.1, Pbr013488.1, Pbr019592.1, Pbr032914.1, Pbr027948.1, Pbr015487.1, Pbr023785.1, Pbr023786.1, Pbr031387.1,
Pbr016799.1, Pbr039563.1, Pbr023304.1, Pbr014928.1, Pbr001828.1, Pbr036152.1, Pbr007970.1, Pbr031230.1, Pbr004344.1, Pbr011875.1, Pbr031054.2, Pbr033638.1, Pbr017945.1, Pbr018951.1, Pbr012704.1, Pbr009090.1, Pbr009918.1, Pbr026915.1, Pbr012001.1, Pbr037931.1, Pbr031404.1, Pbr042703.1, Pbr002622.1, Pbr037357.1, Pbr035236.1,
Pbr002653.1, Pbr024120.1, Pbr003859.1, Pbr014314.1, Pbr003847.1, Pbr026497.1, Pbr033503.1, Pbr009916.1, Pbr042668.1, Pbr006841.1, Pbr023963.1, Pbr040188.1, Pbr035932.1, Pbr009024.1, Pbr034490.1, Pbr007745.1, Pbr040669.1, Pbr024152.1, Pbr025452.1, Pbr008754.1, Pbr033995.1, Pbr042783.1, Pbr030216.1, Pbr035452.1, Pbr009671.1,
Pbr020228.1, Pbr028565.1, Pbr032021.1, Pbr016743.1, Pbr035272.1, Pbr024184.1, Pbr005697.1
